Pathway: Propanoate metabolism - Pseudarthrobacter chlorophenolicus
KEGG pathway ach00640
Organism: Pseudarthrobacter chlorophenolicus (Prokaryotes > Bacteria > Actinomycetota > Pseudarthrobacter)
Derived from the reference map by orthology, which does not show that the pathway is active here.
Class: Metabolism > Carbohydrate metabolism

## Reactions
* Propanoyl-CoA <=> Propenoyl-CoA. Propanoyl-CoA + Oxygen <=> Propenoyl-CoA + Hydrogen peroxide (R12356, EC 1.3.3.6). Catalysed by acyl-CoA oxidase: Achl_1889.
* Propenoyl-CoA <=> 3-Hydroxypropionyl-CoA. 3-Hydroxypropionyl-CoA <=> Propenoyl-CoA + H2O (R03045, EC 4.2.1.17). Catalysed by enoyl-CoA hydratase: Achl_0633.
* 3-Oxopropanoate => Acetyl-CoA. 3-Oxopropanoate + CoA + NAD+ <=> Acetyl-CoA + CO2 + NADH + H+ (R00705, EC 1.2.1.18, 1.2.1.27). Catalysed by malonate-semialdehyde dehydrogenase (acetylating) / methylmalonate-semialdehyde dehydrogenase: Achl_0630, Achl_0940.
* 3-Oxopropanoate => Acetyl-CoA. 3-Oxopropanoate + CoA + NADP+ <=> Acetyl-CoA + CO2 + NADPH + H+ (R00706, EC 1.2.1.18). Catalysed by malonate-semialdehyde dehydrogenase (acetylating) / methylmalonate-semialdehyde dehydrogenase: Achl_0630, Achl_0940.
* Propanoyl-CoA => (S)-Methylmalonyl-CoA. ATP + Propanoyl-CoA + HCO3- <=> ADP + Orthophosphate + (S)-Methylmalonyl-CoA (R01859, EC 6.4.1.3). Catalysed by acetyl-CoA/propionyl-CoA/long-chain acyl-CoA carboxylase, biotin carboxylase, biotin carboxyl carrier protein: Achl_0174; propionyl-CoA/long-chain acyl-CoA carboxylase carboxyl transferase subunit: Achl_1325; acyl-CoA carboxylase epsilon subunit: Achl_1324.
* Oxaloacetate + Propanoyl-CoA <=> 2-Methylcitrate. 2-Methylcitrate + CoA <=> Propanoyl-CoA + Oxaloacetate + H2O (R00931, EC 2.3.3.5). Catalysed by 2-methylcitrate synthase: Achl_1523.
* 2-Methylcitrate => (Z)-But-2-ene-1,2,3-tricarboxylate. 2-Methylcitrate <=> (Z)-But-2-ene-1,2,3-tricarboxylate + H2O (R04424, EC 4.2.1.79). Catalysed by 2-methylcitrate dehydratase: Achl_1525.
* (2S,3R)-3-Hydroxybutane-1,2,3-tricarboxylate <=> Succinate. (2S,3R)-3-Hydroxybutane-1,2,3-tricarboxylate <=> Pyruvate + Succinate (R00409, EC 4.1.3.30). Catalysed by isocitrate/methylisocitrate lyase: Achl_0711; methylisocitrate lyase: Achl_1524.
* Propanoyl-CoA <=> Propionyladenylate. Propionyladenylate + CoA <=> AMP + Propanoyl-CoA (R00926, EC 6.2.1.1, 6.2.1.17). Catalysed by acetyl-CoA synthetase: Achl_3168; propionyl-CoA synthetase: Achl_1527.
* Propionyladenylate <=> Propanoate. ATP + Propanoate <=> Diphosphate + Propionyladenylate (R01354, EC 6.2.1.1, 6.2.1.17). Catalysed by acetyl-CoA synthetase: Achl_3168; propionyl-CoA synthetase: Achl_1527.
* Propanoyl phosphate <=> Propanoyl-CoA. Propanoyl-CoA + Orthophosphate <=> Propanoyl phosphate + CoA (R00921, EC 2.3.1.8). Catalysed by phosphate acetyltransferase: Achl_3046.
* Thiamin diphosphate + 2-Oxobutanoate => 2-(alpha-Hydroxypropyl)thiamine diphosphate. 2-Oxobutanoate + Thiamin diphosphate <=> 2-(alpha-Hydroxypropyl)thiamine diphosphate + CO2 (R10996, EC 1.2.4.4). Catalysed by 2-oxoisovalerate dehydrogenase E1 component subunit alpha: Achl_1399, Achl_2905, Achl_3818; 2-oxoisovalerate dehydrogenase E1 component subunit beta: Achl_1400, Achl_2904, Achl_3817.
* 2-(alpha-Hydroxypropyl)thiamine diphosphate + Enzyme N6-(lipoyl)lysine <=> Enzyme N6-(S-propyldihydrolipoyl)lysine + Thiamin diphosphate (R10997, EC 1.2.4.4). Catalysed by 2-oxoisovalerate dehydrogenase E1 component subunit alpha: Achl_1399, Achl_2905, Achl_3818; 2-oxoisovalerate dehydrogenase E1 component subunit beta: Achl_1400, Achl_2904, Achl_3817.
* Enzyme N6-(S-propyldihydrolipoyl)lysine => Enzyme N6-(dihydrolipoyl)lysine + Propanoyl-CoA. Propanoyl-CoA + Enzyme N6-(dihydrolipoyl)lysine <=> CoA + Enzyme N6-(S-propyldihydrolipoyl)lysine (R10998, EC 2.3.1.168). Catalysed by 2-oxoisovalerate dehydrogenase E2 component (dihydrolipoyl transacylase): Achl_1401, Achl_2903, Achl_3816.
* Enzyme N6-(dihydrolipoyl)lysine => Enzyme N6-(lipoyl)lysine. Enzyme N6-(dihydrolipoyl)lysine + NAD+ <=> Enzyme N6-(lipoyl)lysine + NADH + H+ (R07618, EC 1.8.1.4). Catalysed by dihydrolipoyl dehydrogenase: Achl_1606.
* Propanoate <=> Propanoyl phosphate. ATP + Propanoate <=> ADP + Propanoyl phosphate (R01353, EC 2.7.2.1). Catalysed by acetate kinase: Achl_3044.
* beta-Alanine <=> 3-Oxopropanoate. beta-Alanine + 2-Oxoglutarate <=> 3-Oxopropanoate + L-Glutamate (R00908, EC 2.6.1.19). Catalysed by 4-aminobutyrate aminotransferase / (S)-3-amino-2-methylpropionate transaminase / 5-aminovalerate transaminase: Achl_2798.
* Acetyl-CoA => Malonyl-CoA. ATP + Acetyl-CoA + HCO3- <=> ADP + Orthophosphate + Malonyl-CoA (R00742, EC 6.4.1.2). Catalysed by acetyl-CoA/propionyl-CoA/long-chain acyl-CoA carboxylase, biotin carboxylase, biotin carboxyl carrier protein: Achl_0174.
* (S)-Methylmalonate semialdehyde => Propanoyl-CoA. (S)-Methylmalonate semialdehyde + CoA + NAD+ <=> Propanoyl-CoA + CO2 + NADH + H+ (R00935, EC 1.2.1.27). Catalysed by malonate-semialdehyde dehydrogenase (acetylating) / methylmalonate-semialdehyde dehydrogenase: Achl_0630, Achl_0940.
* Succinate <=> Succinyl-CoA. ATP + Succinate + CoA <=> ADP + Orthophosphate + Succinyl-CoA (R00405, EC 6.2.1.5). Catalysed by succinyl-CoA synthetase alpha subunit: Achl_0933; succinyl-CoA synthetase beta subunit: Achl_0932.
